Pathway: Sulfur relay system - Acinetobacter oleivorans
KEGG pathway acd04122
Organism: Acinetobacter oleivorans (Prokaryotes > Bacteria > other Gammaproteobacteria > Acinetobacter)
Genes are placed on KEGG's reference pathway by orthology. The organism may not use every step.
Class: Genetic Information Processing > Folding, sorting and degradation

Interactions and regulation (reference wiring, genes placed by orthology)
  AOLE_10585 [iscS] activates AOLE_00480 [TST].
  AOLE_10585 [iscS] activates AOLE_05740 [tusA]/AOLE_17550 [tusA].
  AOLE_05740 [tusA]/AOLE_17550 [tusA] activates AOLE_07225 [tusD].
  AOLE_07225 [tusD] activates AOLE_07210 [tusE].
  AOLE_07210 [tusE] activates mnmA by binding.
  AOLE_10585 [iscS] activates AOLE_06425 [moeB].

Genes
  AOLE_10585: cysteine desulfurase [K04487; EC 2.8.1.7]
  AOLE_00480: thiosulfate sulfurtransferase [K01011; EC 2.8.1.1, 2.8.1.2]
  AOLE_05740: hypothetical protein [K04085; EC 2.8.1.-]
  AOLE_17550: Sulfurtransferase tusA (tRNA 2-thiouridine synthesizingprotein A) [K04085; EC 2.8.1.-]
  AOLE_07225: Sulfurtransferase tusD (tRNA 2-thiouridine synthesizingprotein D) [K07235; EC 2.8.1.-]
  AOLE_07210: dissimilatory sulfite reductase subunit C [K11179; EC 2.8.1.-]
  mnmA (AOLE_04960): tRNA-specific 2-thiouridylase MnmA [K00566; EC 2.8.1.13]
  AOLE_07180: molybdopterin converting factor, large subunit [K03635; EC 2.8.1.12]
  AOLE_07170: molybdenum cofactor biosynthesis protein A [K03639; EC 4.1.99.22]
  AOLE_06425: Molybdopterin biosynthesis protein moeB [K21029; EC 2.7.7.80]
  AOLE_05725: thiamine biosynthesis protein ThiS [K03154]
